Organism: Oropetium thomaeum
Source: MapMan bin assignment (PLAZA 5.0)

Genes assigned to this bin (1):
- Ot_Chr4_g07657

MapMan bin: Vesicle trafficking > endocytic trafficking > ESCRT-mediated sorting > ESCRT-II complex > component VPS22
Identifier: 22.4.1.2.1
Parent bin: Vesicle trafficking > endocytic trafficking > ESCRT-mediated sorting > ESCRT-II complex
